Glyma.10G009200 targets
Glycine max, PlantRegMap

Method: promoter motif matches that lie in conserved elements or pass the FunTFBS conservation filter

Targets with a functional binding site (FunTFBS) (14):
Glyma.11G216300, Glyma.04G158600, Glyma.19G207000, Glyma.03G209700, Glyma.20G167300, Glyma.06G227300, Glyma.17G043100, Glyma.17G043200, Glyma.10G224500, Glyma.12G063200, Glyma.U014400, Glyma.01G078100, Glyma.01G141100, Glyma.10G180200

Targets with a motif in a conserved element (89):
Glyma.03G190900, Glyma.12G221400, Glyma.06G042100, Glyma.17G135600, Glyma.13G202800, Glyma.06G042200, Glyma.07G039500, Glyma.06G284000, Glyma.03G114400, Glyma.01G156200, Glyma.06G006000, Glyma.15G201900, Glyma.03G011200, Glyma.03G210600, Glyma.16G093300, Glyma.11G165000, Glyma.12G209100, Glyma.08G257900, Glyma.02G109600, Glyma.20G194700, Glyma.04G006300, Glyma.10G216100, Glyma.03G232800, Glyma.02G248200, Glyma.13G216300,
Glyma.10G096000, Glyma.13G236600, Glyma.01G132200, Glyma.15G082900, Glyma.04G066400, Glyma.08G258700, Glyma.06G175900, Glyma.01G201300, Glyma.15G077000, Glyma.08G031500, Glyma.19G143900, Glyma.14G089400, Glyma.13G292200, Glyma.09G272600, Glyma.10G235100, Glyma.16G062200, Glyma.08G006700, Glyma.04G030500, Glyma.10G117900, Glyma.15G146700, Glyma.06G275200, Glyma.16G186900, Glyma.20G131300, Glyma.11G082500, Glyma.12G188800,
Glyma.20G095000, Glyma.08G250600, Glyma.15G064500, Glyma.11G016400, Glyma.18G140900, Glyma.04G162900, Glyma.20G141700, Glyma.15G097100, Glyma.19G141700, Glyma.10G014200, Glyma.18G047400, Glyma.14G188600, Glyma.13G036600, Glyma.12G033800, Glyma.12G039800, Glyma.14G148200, Glyma.17G254600, Glyma.14G068300, Glyma.07G259100, Glyma.13G280000, Glyma.08G160900, Glyma.18G214200, Glyma.19G252600, Glyma.06G206600, Glyma.18G047300,
Glyma.14G072800, Glyma.18G282800, Glyma.12G076100, Glyma.03G222100, Glyma.04G041200, Glyma.02G188300, Glyma.11G213400, Glyma.15G038700, Glyma.10G086800, Glyma.18G143000, Glyma.01G150700, Glyma.09G135100, Glyma.17G038400, Glyma.06G132200
